KBase model GCF_001597285.1: Thiamine metabolism
Organism: Aquipseudomonas alcaligenes
6 reactions and 5 genes.
The model file names no subsystems; reactions are grouped by the subsystem or pathway that their identifiers have in BiGG, VMH, KEGG or MetaCyc, so a group may be only a fragment of its pathway.

1. ATP:4-amino-5-hydroxymethyl-2-methylpyrimidine 5-phosphotransferase (rxn02484_c0), EC 2.7.1.49
   ATP + Toxopyrimidine ⇌ ADP + H+ + 4-Amino-5-phosphomethyl-2-methylpyrimidine  (cytosol)
   Genes: thiD

2. ATP:4-amino-2-methyl-5-phosphomethylpyrimidine phosphotransferase (rxn03108_c0), EC 2.7.4.7
   ATP + H+ + 4-Amino-5-phosphomethyl-2-methylpyrimidine ⇌ ADP + 4-Amino-2-methyl-5-diphosphomethylpyrimidine  (cytosol)
   Genes: thiD

3. 2-methyl-4-amino-5-hydroxymethylpyrimidine-diphosphate:4-methyl-5-(2-phosphoethyl)-thiazole 2-methyl-4-aminopyridine-5-methenyltransferase (rxn02305_c0), EC 2.5.1.3
   4-Methyl-5--2-phosphoethyl-thiazole + 4-Amino-2-methyl-5-diphosphomethylpyrimidine ⇌ PPi + Thiamine phosphate  (cytosol)
   Genes: thiE

4. ATP:thiamin-phosphate phosphotransferase (rxn00438_c0), EC 2.7.4.16
   ATP + H+ + Thiamine phosphate ⇌ ADP + TPP  (cytosol)
   Genes: thiL

5. glycine oxidase (rxn07295_c0), EC 1.4.3.19
   Glycine → 3 H+ + Iminoglycine  (cytosol)
   Genes: thiO

6. 1-Deoxy-D-xylulose-5-phosphate pyruvate-lyase (carboxylating) (rxn03909_c0), EC 2.2.1.7
   Pyruvate + H+ + Glyceraldehyde3-phosphate → CO2 + 1-deoxy-D-xylulose5-phosphate  (cytosol)
   Genes: dxs

Genes: thiE, thiD, thiO, dxs, thiL